Clusters of the STRING functional association network
Organism: Sclerotinia sclerotiorum 1980 UF-70

Thiolase, conserved site, and acyl-CoA oxidase activity: SS1G_00464, SS1G_01952, SS1G_08207, SS1G_10238, SS1G_10890
Electron transfer flavoprotein domain, and butyryl-CoA dehydrogenase activity: SS1G_02734, SS1G_04217, SS1G_06893, SS1G_07604, SS1G_11414
Valine catabolic process, and Acetate biosynthetic process: SS1G_00782, SS1G_03253, SS1G_04782, SS1G_08367, SS1G_12199
Mixed, incl. Carnitine O-acyltransferase activity, and MaoC like domain: SS1G_01137, SS1G_01588, SS1G_01589, SS1G_01649, SS1G_03019, SS1G_04746, SS1G_07648, SS1G_09232, SS1G_09947, SS1G_10338, SS1G_13339
Carnitine O-acyltransferase activity, and Carnitine transport: SS1G_01588, SS1G_01589, SS1G_03019, SS1G_09947, SS1G_13339
Mixed, incl. Regulation of peptide transport, and ICL/PEPM domain: SS1G_01377, SS1G_08218, SS1G_11367, SS1G_11390, SS1G_11391, SS1G_14111
Mixed, incl. Fumarylacetoacetase-like, C-terminal, and Metabolism of serotonin: SS1G_02455, SS1G_03306, SS1G_04452, SS1G_04492, SS1G_04726, SS1G_05190, SS1G_05297, SS1G_06035, SS1G_06440, SS1G_06873, SS1G_06879, SS1G_07116, SS1G_07410, SS1G_07629, SS1G_07630, SS1G_08269, SS1G_08401, SS1G_08910, SS1G_09143, SS1G_09183, SS1G_09494, SS1G_10130, SS1G_10131, SS1G_11737, SS1G_13055
Mixed, incl. Tyrosine catabolism, and Fumarylacetoacetase-like, C-terminal: SS1G_04452, SS1G_05297, SS1G_06035, SS1G_06440, SS1G_06873, SS1G_06879, SS1G_07116, SS1G_07629, SS1G_07630, SS1G_09183, SS1G_09494, SS1G_13055
Tyrosine catabolism, and Spore wall: SS1G_04452, SS1G_06873, SS1G_06879, SS1G_07630, SS1G_09183, SS1G_13055
Aldehyde dehydrogenase (NAD+) activity, and Succinate-semialdehyde dehydrogenase (NAD+) activity: SS1G_05297, SS1G_06035, SS1G_06440, SS1G_07116, SS1G_09494
Mixed, incl. Metabolism of serotonin, and Collagen degradation: SS1G_02455, SS1G_03306, SS1G_05190, SS1G_07410, SS1G_08269, SS1G_10130, SS1G_10131, SS1G_11737
Proline metabolic process, and Procollagen-proline dioxygenase activity: SS1G_00147, SS1G_01099, SS1G_03681, SS1G_03682, SS1G_08912, SS1G_09630, SS1G_09844, SS1G_10564, SS1G_10864, SS1G_12075, SS1G_12003
Proline metabolism, and Pyrroline-5-carboxylate reductase: SS1G_01099, SS1G_03682, SS1G_09630, SS1G_10564, SS1G_12075
Glycolysis, and Pentose phosphate pathway: SS1G_00709, SS1G_01063, SS1G_01105, SS1G_01273, SS1G_01582, SS1G_01798, SS1G_01844, SS1G_04070, SS1G_04072, SS1G_04568, SS1G_05311, SS1G_05407, SS1G_06022, SS1G_06400, SS1G_06559, SS1G_06561, SS1G_06790, SS1G_07184, SS1G_07188, SS1G_07634, SS1G_07798, SS1G_08182, SS1G_08408, SS1G_09089, SS1G_09650, SS1G_09870, SS1G_10246, SS1G_10384, SS1G_10727, SS1G_10745, SS1G_10821, SS1G_11369, SS1G_11433, SS1G_11603, SS1G_11922, SS1G_12834, SS1G_12835, SS1G_12836, SS1G_12886, SS1G_13328, SS1G_14022, SS1G_14122, SS1G_14187, SS1G_14322, SS1G_14456
Pentose phosphate pathway, and Glycolysis: SS1G_00709, SS1G_01105, SS1G_01844, SS1G_04072, SS1G_04568, SS1G_05311, SS1G_06022, SS1G_06400, SS1G_06559, SS1G_06561, SS1G_06790, SS1G_07188, SS1G_07798, SS1G_08182, SS1G_08408, SS1G_09650, SS1G_09870, SS1G_10246, SS1G_10821, SS1G_11369, SS1G_11433, SS1G_11603, SS1G_11922, SS1G_12886, SS1G_13328, SS1G_14187, SS1G_14456
Pentose phosphate pathway, and Glycolytic process: SS1G_00709, SS1G_01105, SS1G_01844, SS1G_04072, SS1G_04568, SS1G_05311, SS1G_06022, SS1G_06400, SS1G_06561, SS1G_06790, SS1G_07188, SS1G_07798, SS1G_08182, SS1G_08408, SS1G_09870, SS1G_10246, SS1G_11369, SS1G_11433, SS1G_11603, SS1G_11922, SS1G_12886, SS1G_14456
Glycolytic process, and Insulin effects increased synthesis of Xylulose-5-Phosphate: SS1G_00709, SS1G_01105, SS1G_04072, SS1G_04568, SS1G_06400, SS1G_06561, SS1G_07798, SS1G_10246, SS1G_11369, SS1G_11433, SS1G_11603, SS1G_14456
Insulin effects increased synthesis of Xylulose-5-Phosphate, and Allosteric enzyme: SS1G_00709, SS1G_10246, SS1G_11369, SS1G_11603, SS1G_14456
Glycolytic process: SS1G_01105, SS1G_04072, SS1G_04568, SS1G_06561, SS1G_07798, SS1G_11433
Pentose-phosphate shunt: SS1G_01844, SS1G_07188, SS1G_08182, SS1G_08408, SS1G_09870, SS1G_12886
Synthesis of UDP-N-acetyl-glucosamine, and Carbohydrate kinase activity: SS1G_01063, SS1G_01273, SS1G_01582, SS1G_01798, SS1G_04070, SS1G_05407, SS1G_07184, SS1G_07634, SS1G_09089, SS1G_10384, SS1G_10745, SS1G_12834, SS1G_12835, SS1G_12836, SS1G_14022, SS1G_14122, SS1G_14322
Carbohydrate kinase activity, and Mannose-6-phosphate isomerase: SS1G_01063, SS1G_01273, SS1G_05407, SS1G_07184, SS1G_07634, SS1G_09089, SS1G_10384, SS1G_10745, SS1G_12834, SS1G_14022
Mannose-6-phosphate isomerase, and fructose-2,6-bisphosphate 2-phosphatase activity: SS1G_01063, SS1G_09089, SS1G_10384, SS1G_10745, SS1G_14022
Synthesis of UDP-N-acetyl-glucosamine: SS1G_01582, SS1G_01798, SS1G_04070, SS1G_12835, SS1G_12836, SS1G_14122, SS1G_14322
Nucleotide-sugar metabolic process, and Galactose catabolism: SS1G_00164, SS1G_00646, SS1G_02529, SS1G_03417, SS1G_03763, SS1G_04242, SS1G_04477, SS1G_04518, SS1G_06474, SS1G_06548, SS1G_08237, SS1G_08238, SS1G_08326, SS1G_08960, SS1G_13453, SS1G_14008
Galactose catabolism, and Glucuronidation: SS1G_00646, SS1G_02529, SS1G_04242, SS1G_04477, SS1G_06474, SS1G_06548, SS1G_08237, SS1G_08238, SS1G_08326, SS1G_08960, SS1G_14008
Galactose catabolism, and Uridylyltransferase activity: SS1G_04242, SS1G_04477, SS1G_06474, SS1G_06548, SS1G_08326, SS1G_14008
Starch and sucrose metabolism, and Pyrimidine salvage: SS1G_00249, SS1G_00695, SS1G_00721, SS1G_00905, SS1G_01005, SS1G_01083, SS1G_01658, SS1G_01715, SS1G_01776, SS1G_03383, SS1G_03385, SS1G_04104, SS1G_04316, SS1G_04974, SS1G_05192, SS1G_05718, SS1G_06382, SS1G_06653, SS1G_06654, SS1G_07313, SS1G_07599, SS1G_07794, SS1G_07818, SS1G_08135, SS1G_09392, SS1G_10101, SS1G_10401, SS1G_10617, SS1G_10882, SS1G_10891, SS1G_11100, SS1G_11205, SS1G_11233, SS1G_11847, SS1G_12795, SS1G_12815, SS1G_13472, SS1G_13809, SS1G_14053
Starch and sucrose metabolism, and Pyrimidine salvage: SS1G_00249, SS1G_00721, SS1G_01005, SS1G_01083, SS1G_01658, SS1G_01776, SS1G_03385, SS1G_04316, SS1G_04974, SS1G_05192, SS1G_06382, SS1G_06653, SS1G_06654, SS1G_07313, SS1G_07599, SS1G_07794, SS1G_07818, SS1G_08135, SS1G_09392, SS1G_10101, SS1G_10401, SS1G_10617, SS1G_10882, SS1G_11205, SS1G_11847, SS1G_12795, SS1G_12815, SS1G_13472, SS1G_13809
Starch and sucrose metabolism: SS1G_00249, SS1G_01005, SS1G_01083, SS1G_01776, SS1G_03385, SS1G_04974, SS1G_06382, SS1G_07313, SS1G_07599, SS1G_07794, SS1G_07818, SS1G_08135, SS1G_10101, SS1G_10617, SS1G_10882, SS1G_11205, SS1G_11847, SS1G_12795, SS1G_12815, SS1G_13472, SS1G_13809
Glycosyl hydrolase, family 13, catalytic domain, and Glucoamylase: SS1G_00249, SS1G_01005, SS1G_01083, SS1G_01776, SS1G_07599, SS1G_07794, SS1G_08135, SS1G_10101, SS1G_10617, SS1G_10882, SS1G_12795, SS1G_13472, SS1G_13809
Glycogen catabolic process, and Alpha amylase, catalytic domain: SS1G_07599, SS1G_07794, SS1G_10617, SS1G_10882, SS1G_12795
Trehalose metabolic process, and Glycogen synthesis: SS1G_04974, SS1G_06382, SS1G_07313, SS1G_07818, SS1G_11205, SS1G_11847, SS1G_12815
Cellulose/chitin-binding protein, N-terminal, and Pyrimidine salvage: SS1G_00721, SS1G_06653, SS1G_06654, SS1G_09392, SS1G_10401
Mixed, incl. Sucrose metabolic process, and Alkylated DNA repair protein alkB homologue 3: SS1G_00695, SS1G_00905, SS1G_01715, SS1G_10891, SS1G_11100, SS1G_11233
Glycoside hydrolase, family 27, and Beta-Galactosidase/glucuronidase domain superfamily: SS1G_01799, SS1G_03386, SS1G_04662, SS1G_10683, SS1G_11763, SS1G_13392
7S RNA binding: SS1G_00378, SS1G_01884, SS1G_03489, SS1G_03765, SS1G_08931, SS1G_11006
Vitamin B6 metabolic process, and Ribose-phosphate pyrophosphokinase: SS1G_00307, SS1G_01199, SS1G_03418, SS1G_03789, SS1G_08633, SS1G_08881, SS1G_09190, SS1G_10697, SS1G_10754, SS1G_12233, SS1G_12685, SS1G_13739
Aldehyde biosynthetic process: SS1G_00307, SS1G_08633, SS1G_08881, SS1G_12685, SS1G_13739
Ribose-phosphate pyrophosphokinase, and NUDIX hydrolase: SS1G_03418, SS1G_03789, SS1G_09190, SS1G_10754, SS1G_12233
